Pathway: Pyruvate metabolism - Hylemonella gracilis
KEGG pathway hgr00620
Organism: Hylemonella gracilis (Prokaryotes > Bacteria > Betaproteobacteria > Hylemonella)
Genes are placed on KEGG's reference pathway by orthology. The organism may not use every step.
Class: Metabolism > Carbohydrate metabolism

Pyruvate oxidation, pyruvate => acetyl-CoA (module M00307, complete in this genome):
Step 1: Pyruvate + Thiamin diphosphate => 2-(alpha-Hydroxyethyl)thiamine diphosphate. Pyruvate + Thiamin diphosphate <=> 2-(alpha-Hydroxyethyl)thiamine diphosphate + CO2 (R00014, EC 1.2.4.1). Catalysed by pyruvate dehydrogenase E1 component: aceE (DW355_11650), aceE (DW355_13825).
Step 2: 2-(alpha-Hydroxyethyl)thiamine diphosphate + Enzyme N6-(lipoyl)lysine <=> [Dihydrolipoyllysine-residue acetyltransferase] S-acetyldihydrolipoyllysine + Thiamin diphosphate (R03270, EC 1.2.4.1). Catalysed by pyruvate dehydrogenase E1 component: aceE.
Step 3: [Dihydrolipoyllysine-residue acetyltransferase] S-acetyldihydrolipoyllysine <=> Acetyl-CoA + Enzyme N6-(dihydrolipoyl)lysine. Acetyl-CoA + Enzyme N6-(dihydrolipoyl)lysine <=> CoA + [Dihydrolipoyllysine-residue acetyltransferase] S-acetyldihydrolipoyllysine (R02569, EC 2.3.1.12). Catalysed by pyruvate dehydrogenase E2 component (dihydrolipoyllysine-residue acetyltransferase): aceF (DW355_11655).
* Alternative to steps 1-3: Pyruvate => Acetyl-CoA. Pyruvate + CoA + NAD+ <=> Acetyl-CoA + CO2 + NADH + H+ (R00209, EC 1.2.1.104). Catalysed by pyruvate dehydrogenase E1 component: aceE; dihydrolipoyl dehydrogenase: lpdA (DW355_11660), lpdA (DW355_13400); pyruvate dehydrogenase E2 component (dihydrolipoyllysine-residue acetyltransferase): aceF.
Step 4: Enzyme N6-(dihydrolipoyl)lysine <=> Enzyme N6-(lipoyl)lysine. Enzyme N6-(dihydrolipoyl)lysine + NAD+ <=> Enzyme N6-(lipoyl)lysine + NADH + H+ (R07618, EC 1.8.1.4). Catalysed by dihydrolipoyl dehydrogenase: lpdA.

CAM (Crassulacean acid metabolism), dark (module M00168, complete in this genome):
Step 1: Phosphoenolpyruvate + CO2 => Oxaloacetate. Orthophosphate + Oxaloacetate <=> H2O + Phosphoenolpyruvate + CO2 (R00345, EC 4.1.1.31). Catalysed by phosphoenolpyruvate carboxylase: DW355_09165.
Step 2: Oxaloacetate <=> (S)-Malate. (S)-Malate + NAD+ <=> Oxaloacetate + NADH + H+ (R00342, EC 1.1.1.37). Catalysed by malate dehydrogenase: DW355_14665.

Further reactions:
* (S)-Malate <=> Pyruvate + CO2. (S)-Malate + NADP+ <=> Pyruvate + CO2 + NADPH + H+ (R00216, EC 1.1.1.40). Catalysed by malate dehydrogenase (oxaloacetate-decarboxylating)(NADP+): DW355_03675.
* Pyruvate <=> Phosphoenolpyruvate. ATP + Pyruvate + H2O <=> AMP + Phosphoenolpyruvate + Orthophosphate (R00199, EC 2.7.9.2). Catalysed by pyruvate, water dikinase: DW355_14420.
* Phosphoenolpyruvate => Pyruvate. ATP + Pyruvate <=> ADP + Phosphoenolpyruvate (R00200, EC 2.7.1.40). Catalysed by pyruvate kinase: pyk (DW355_03970).
* Acetate <=> Acetyl adenylate. ATP + Acetate <=> Diphosphate + Acetyl adenylate (R00316, EC 6.2.1.1). Catalysed by acetyl-CoA synthetase: acs (DW355_15480).
* Acetyl adenylate <=> Acetyl-CoA. Acetyl adenylate + CoA <=> AMP + Acetyl-CoA (R00236, EC 6.2.1.1). Catalysed by acetyl-CoA synthetase: acs.
* Acetyl-CoA => Acetoacetyl-CoA. 2 Acetyl-CoA <=> CoA + Acetoacetyl-CoA (R00238, EC 2.3.1.9). Catalysed by acetyl-CoA C-acetyltransferase: DW355_05030, DW355_12780.
* Acetyl-CoA => (S)-Malate. (S)-Malate + CoA <=> Acetyl-CoA + H2O + Glyoxylate (R00472, EC 2.3.3.9). Catalysed by malate synthase: DW355_04525.
* Acetyl-CoA => Malonyl-CoA. ATP + Acetyl-CoA + HCO3- <=> ADP + Orthophosphate + Malonyl-CoA (R00742, EC 6.4.1.2). Catalysed by acetyl-CoA carboxylase, biotin carboxylase subunit: accC (DW355_17320); acetyl-CoA carboxylase carboxyl transferase subunit alpha: DW355_10000; acetyl-CoA carboxylase carboxyl transferase subunit beta: DW355_09385; acetyl-CoA carboxylase biotin carboxyl carrier protein: DW355_17325.
* Acetyl-CoA => alpha-Isopropylmalate. alpha-Isopropylmalate + CoA <=> Acetyl-CoA + 3-Methyl-2-oxobutanoic acid + H2O (R01213, EC 2.3.3.13). Catalysed by 2-isopropylmalate synthase: leuA (DW355_15525).
* (R)-Lactate => Pyruvate. (R)-Lactate + 2 Ferricytochrome c <=> Pyruvate + 2 Ferrocytochrome c + 2 H+ (R00197, EC 1.1.2.4). Catalysed by D-lactate dehydrogenase (cytochrome): DW355_03430.
* Phosphoenolpyruvate => Pyruvate. Nucleoside triphosphate + Pyruvate <=> NDP + Phosphoenolpyruvate (R02320, EC 2.7.1.40). Catalysed by pyruvate kinase: pyk.
* (S)-Malate <=> Fumarate. (S)-Malate <=> Fumarate + H2O (R01082, EC 4.2.1.2). Catalysed by fumarate hydratase, class I: DW355_15490; fumarate hydratase subunit alpha: DW355_09070; fumarate hydratase subunit beta: DW355_09075; fumarate hydratase, class II: fumC (DW355_16500).
* (S)-Lactate => Pyruvate. (S)-Lactate + 2 Ferricytochrome c <=> Pyruvate + 2 Ferrocytochrome c + 2 H+ (R00196, EC 1.1.2.3). Catalysed by L-lactate dehydrogenase (cytochrome): DW355_08790.
* Acetaldehyde <=> Acetate. Acetaldehyde + NAD+ + H2O <=> Acetate + NADH + H+ (R00710, EC 1.2.1.3). Catalysed by aldehyde dehydrogenase (NAD+): DW355_08960.
* (R)-S-Lactoylglutathione => (R)-Lactate. (R)-S-Lactoylglutathione + H2O <=> Glutathione + (R)-Lactate (R01736, EC 3.1.2.6). Catalysed by hydroxyacylglutathione hydrolase: DW355_02960, gloB (DW355_14925).
* (R)-Lactaldehyde <=> Methylglyoxal. (R)-Lactaldehyde + NAD+ <=> Methylglyoxal + NADH + H+ (R02527, EC 1.1.1.79). Catalysed by glyoxylate/hydroxypyruvate reductase: DW355_03130, DW355_05090.
* (R)-S-Lactoylglutathione <=> Methylglyoxal. (R)-S-Lactoylglutathione <=> Glutathione + Methylglyoxal (R02530, EC 4.4.1.5). Catalysed by lactoylglutathione lyase: gloA (DW355_07430), DW355_11470.

Other genes on the map:
* DW355_11410: D-glycerate dehydrogenase [K00090; EC 1.1.1.79, 1.1.1.81, 1.1.1.215]

Compounds on the reference map, across all species:
Pyruvate; Acetyl-CoA; Acetate; Oxaloacetate; Succinate; Formate; Thiamin diphosphate; Phosphoenolpyruvate; Malonyl-CoA; Acetaldehyde; Fumarate; (S)-Malate; (S)-Lactate; Acetyl phosphate; (R)-Lactate; Acetoacetyl-CoA; (S)-Lactaldehyde; Ethanol; Methylglyoxal; (R)-Lactaldehyde; (R)-2-Hydroxybutane-1,2,4-tricarboxylate; (R)-2-Ethylmalate; alpha-Isopropylmalate; Acetylenedicarboxylate; (R)-S-Lactoylglutathione; 2-Hydroxyethylenedicarboxylate; 2-(alpha-Hydroxyethyl)thiamine diphosphate; Acetyl adenylate; 2-Propylmalate; Enzyme N6-(lipoyl)lysine; Enzyme N6-(dihydrolipoyl)lysine; [Dihydrolipoyllysine-residue acetyltransferase] S-acetyldihydrolipoyllysine

Modules complete in this genome:
* CAM (Crassulacean acid metabolism), dark (M00168)
* Pyruvate oxidation, pyruvate => acetyl-CoA (M00307)

Related pathways:
* Glycolysis / Gluconeogenesis; Citrate cycle (TCA cycle); Fatty acid biosynthesis; Alanine, aspartate and glutamate metabolism; Glycine, serine and threonine metabolism; Valine, leucine and isoleucine biosynthesis; Lysine biosynthesis; Glyoxylate and dicarboxylate metabolism; Propanoate metabolism; Butanoate metabolism; Nicotinate and nicotinamide metabolism
